Path2Models BMID000000140564: Lysine biosynthesis
Organism: Phytophthora infestans (strain T30-4)
9 reactions and 4 genes.
The model assigns no subsystems; reactions are grouped by the KEGG pathway of their KEGG reaction, so a group may be only a fragment of its pathway. Arrows are two-way because the pipeline did not curate directions.

1. ATP:L-aspartate 4-phosphotransferase (MNXR861_i), EC 2.7.2.4
   ATP + L-aspartate(1-) <-> 4-phosphonato-L-aspartic acid(2-) + ADP  (intracellular)
   Genes: PITG_12514

2. L-homoserine:NADP+ oxidoreductase (MNXR3045_i), EC 1.1.1.3
   H(+) + L-aspartate 4-semialdehyde + NADPH <-> L-homoserine zwitterion + NADP(+)  (intracellular)
   Genes: PITG_12514

3. L-Homoserine:NAD+ oxidoreductase (MNXR3044_i), EC 1.1.1.3
   H(+) + NADH(2-) + L-aspartate 4-semialdehyde <-> L-homoserine zwitterion + NAD(+)  (intracellular)
   Genes: PITG_12514

4. N6-(L-1,3-Dicarboxypropyl)-L-lysine:NAD+ oxidoreductase (L-lysine-forming) (MNXR4761_i), EC 1.5.1.7
   H2O + L-saccharopine + NAD(+) <-> H(+) + NADH(2-) + 2-oxoglutarate + L-lysinium(1+)  (intracellular)
   Genes: PITG_03530

5. L-2-Aminoadipate-6-semialdehyde:NAD(P)+ 6-oxidoreductase (MNXR48677_i), EC 1.2.1.31
   H(+) + alpha-Aminoadipoyl-S-acyl enzyme + NADPH <-> allysine zwitterion + NADP(+) + Holo-Lys2  (intracellular)
   Genes: PITG_05462

6. L-2-Aminoadipate-6-semialdehyde:NAD(P)+ 6-oxidoreductase (MNXR59725_i), EC 1.2.1.31
   L-Aminoadipate_adenylate + Holo-Lys2 <-> H(+) + AMP + alpha-Aminoadipoyl-S-acyl enzyme  (intracellular)
   Genes: PITG_05462

7. N6-(L-1,3-Dicarboxypropyl)-L-lysine:NADP+ oxidoreductase (MNXR32358_i), EC 1.5.1.10, 1.5.1.9
   H2O + L-saccharopine + NADP(+) <-> H(+) + allysine zwitterion + NADPH + L-glutamate  (intracellular)
   Genes: PITG_03530

8. L-2-aminoadipate-6-semialdehyde:NAD(P)+ 6-oxidoreductase (MNXR59445_i), EC 1.2.1.31
   H(+) + L-2-aminoadipate + ATP <-> diphosphate(3-) + L-Aminoadipate_adenylate  (intracellular)
   Genes: PITG_05462

9. 2-Hydroxybutane-1,2,4-tricarboxylate hydro-lyase (MNXR3441_i), EC 4.2.1.114, 4.2.1.36, 4.2.1.79
   H2O + but-1-ene-1,2,4-tricarboxylate <-> (2R)-homocitrate  (intracellular)
   Genes: PITG_18048

Genes: PITG_12514, PITG_05462, PITG_18048, PITG_03530